Organism: Bradyrhizobium cajani. Proteins placed by automatic annotation (unreviewed entries).

Sub-pathway: dimethylallyl diphosphate from (2E)-4-hydroxy-3-methylbutenyl diphosphate
Step 1 of 1: 4-hydroxy-3-methylbut-2-enyl diphosphate reductase (EC 1.17.7.4). Genes: ispH (GPL20_07620, A0A844TAE6), ispH (GPL20_20670, A0A844TLH2)
  isopentenyl diphosphate + 2 oxidized [2Fe-2S]-[ferredoxin] + H2O = (2E)-4-hydroxy-3-methylbut-2-enyl diphosphate + 2 reduced [2Fe-2S]-[ferredoxin] + 2 H(+) [RHEA:24488]
  dimethylallyl diphosphate + 2 oxidized [2Fe-2S]-[ferredoxin] + H2O = (2E)-4-hydroxy-3-methylbut-2-enyl diphosphate + 2 reduced [2Fe-2S]-[ferredoxin] + 2 H(+) [RHEA:24825]

Pathway: dimethylallyl diphosphate biosynthesis (isoprenoid biosynthesis) in Bradyrhizobium cajani.
